L-leucine degradation in Malurus elegans

Class: Amino-acid degradation. Proteins placed by automatic annotation (unreviewed entries).

Sub-pathway: (S)-3-hydroxy-3-methylglutaryl-CoA from 3-isovaleryl-CoA
Step 1 of 3: isovaleryl-CoA dehydrogenase (EC 1.3.8.4); short-chain acyl-CoA dehydrogenase (EC 1.3.8.1). Genes: Ivd (MALELE_R13490, A0A7K6GHE7)
  3-methylbutanoyl-CoA + oxidized [electron-transfer flavoprotein] + H(+) = 3-methylbut-2-enoyl-CoA + reduced [electron-transfer flavoprotein] [RHEA:12276]
  hexanoyl-CoA + oxidized [electron-transfer flavoprotein] + H(+) = (2E)-hexenoyl-CoA + reduced [electron-transfer flavoprotein] [RHEA:43464]
  butanoyl-CoA + oxidized [electron-transfer flavoprotein] + H(+) = (2E)-butenoyl-CoA + reduced [electron-transfer flavoprotein] [RHEA:24004]
  pentanoyl-CoA + oxidized [electron-transfer flavoprotein] + H(+) = (2E)-pentenoyl-CoA + reduced [electron-transfer flavoprotein] [RHEA:43456]
Step 2 of 3: methylcrotonoyl-CoA carboxylase (EC 6.4.1.4). Genes: Mccc2 (MALELE_R08062, A0A7K6GL53), MALELE_R12863 (A0A7K6GV10)
  3-methylbut-2-enoyl-CoA + hydrogencarbonate + ATP = 3-methyl-(2E)-glutaconyl-CoA + ADP + phosphate + H(+) [RHEA:13589]
